N-acetylneuraminate degradation in Alkalicoccus daliensis

Class: Amino-sugar metabolism. Proteins placed by automatic annotation (unreviewed entries).

Sub-pathway: D-fructose 6-phosphate from N-acetylneuraminate
Step 5 of 5: glucosamine-6-phosphate deaminase (EC 3.5.99.6). Genes: nagB (SAMN04488053_10470, A0A1H0EU12)
  alpha-D-glucosamine 6-phosphate + H2O = beta-D-fructose 6-phosphate + NH4(+) [RHEA:12172]
